Organism: Trochodendron aralioides
Source: MapMan bin assignment (PLAZA 5.0)

Genes assigned to this bin (1):
- TAR628G1154

MapMan bin: Carbohydrate metabolism > sorbitol metabolism > aldose 6-phosphate reductase
Identifier: 3.5.1
Parent bin: Carbohydrate metabolism > sorbitol metabolism
